EIF5A hypusination in Bagarius yarrelli

Class: Protein modification. Proteins placed by automatic annotation (unreviewed entries).

Member: deoxyhypusine monooxygenase (EC 1.14.99.29). Genes: DOHH (Baya_15685, A0A556VCH8)
  [eIF5A protein]-deoxyhypusine + AH2 + O2 = [eIF5A protein]-hypusine + A + H2O [RHEA:14101]
